GMP biosynthesis in Kosmotoga pacifica

Class: Purine metabolism. Proteins placed by automatic annotation (unreviewed entries).

Sub-pathway: GMP from XMP (L-Gln route)
Step 1 of 1: GMP synthase (glutamine-hydrolyzing) (EC 6.3.5.2). Genes: guaA (IX53_03620, A0A0G2ZBY3)
  XMP + L-glutamine + ATP + H2O = GMP + L-glutamate + AMP + diphosphate + 2 H(+) [RHEA:11680]
